Carbohydrate-active enzymes of one genome, by CAZy family (locus or protein name [GenBank protein]).
Glycoside Hydrolases (GH) in 36 proteins; GlycosylTransferases (GT) in 49 proteins; Polysaccharide Lyases (PL) in 2 proteins; Carbohydrate Esterases (CE) in 3 proteins; Auxiliary Activitys (AA) in 1 proteins; Carbohydrate-Binding Modules (CBM) in 9 proteins

GH1
  MTP51_14555 [UZB36116.1]
  MTP51_14550 [UZB36115.1]
GH2
  MTP51_12550 [UZB35757.1]
GH3
  MTP51_09840 (NagZ) [UZB35268.1]
  MTP51_11005 (BglX) [UZB35479.1]
GH8
  MTP51_16795 [UZB38248.1]
GH13
  MTP51_16165 [UZB36411.1]
  MTP51_08175 [UZB38077.1]
  MTP51_06940 (AmyA) [UZB37854.1]
GH15
  MTP51_11040 [UZB35485.1]
GH19
  MTP51_14200 (fragment) [UZB36049.1]
  MTP51_14220 [UZB36053.1]
GH20
  MTP51_15145 [UZB36222.1]
GH23
  MTP51_14145 (MltC) [UZB36041.1]
  MTP51_03120 (SltY) [UZB38144.1]
  MTP51_04735 (MltF) [UZB37456.1]
  MTP51_09565 (EmtA) [UZB35218.1]
GH23+CBM50+CBM50
  MTP51_12900 (MltD) [UZB35823.1]
GH28
  MTP51_06775 [UZB37827.1]
GH32
  MTP51_09245 [UZB35156.1]
GH37
  MTP51_01820 [UZB38135.1]
  MTP51_09545 (TreA) [UZB35214.1]
GH43
  MTP51_03640 [UZB37261.1]
GH68
  MTP51_17210 [UZB36607.1]
GH73
  MTP51_04515 (FlgJ) [UZB37416.1]
  MTP51_09960 (FlgJ) [UZB35292.1]
GH77
  MTP51_16185 (MalQ) [UZB36415.1]
GH102
  MTP51_13505 (MltA) [UZB35924.1]
GH103
  MTP51_13105 (MltB) [UZB35851.1]
GH186
  MTP51_10100 [UZB35319.1]
  MTP51_05930 [UZB37676.1]
GHnc
  MTP51_14205 [UZB36050.1]
  MTP51_13265 [UZB35881.1]
  MTP51_09885 (MltG) [UZB35277.1]
GT2
  MTP51_12385 [UZB35727.1]
  MTP51_01560 [UZB36882.1]
  MTP51_00405 [UZB36688.1]
  MTP51_06530 [UZB37784.1]
  MTP51_07065 [UZB38176.1]
  MTP51_11755 (ArnC) [UZB35608.1]
  MTP51_06460 [UZB37770.1]
  MTP51_06445 [UZB37767.1]
  MTP51_10095 (MdoH) [UZB35318.1]
  MTP51_00445 [UZB36696.1]
  MTP51_16815 (BcsA) [UZB36532.1]
GT4
  MTP51_06535 [UZB37785.1]
  MTP51_00420 [UZB36691.1]
  MTP51_00425 [UZB36692.1]
  MTP51_06475 [UZB37773.1]
  MTP51_06455 [UZB37769.1]
  MTP51_00455 [UZB36698.1]
GT5
  MTP51_16230 (GlgA) [UZB36424.1]
GT8
  MTP51_06780 [UZB37828.1]
GT9
  MTP51_00430 (RfaQ) [UZB36693.1]
  MTP51_00460 (RfaC) [UZB36699.1]
  MTP51_00465 (RfaF) [UZB36700.1]
  MTP51_00440 [UZB36695.1]
  MTP51_00415 [UZB36690.1]
  MTP51_09610 (fragment) [UZB35227.1]
GT19
  MTP51_04075 (LpxB) [UZB37337.1]
GT20
  MTP51_07110 (OtsA) [UZB37882.1]
  MTP51_05950 [UZB37680.1]
GT26
  MTP51_00915 (RffM) [UZB36783.1]
GT28
  MTP51_03425 (MurG) [UZB37222.1]
GT30
  MTP51_00410 (WaaA) [UZB36689.1]
GT35
  MTP51_16190 (MalP) [UZB36416.1]
  MTP51_16225 (GlgP) [UZB36423.1]
GT41
  MTP51_04415 [UZB37396.1]
GT51
  MTP51_03900 (MrcB) [UZB37307.1]
  MTP51_16115 (MrcA) [UZB36401.1]
  MTP51_15410 (MtgA) [UZB36271.1]
GT56
  MTP51_00905 [UZB36781.1]
GT81
  MTP51_09815 [UZB35263.1]
GT83
  MTP51_11740 (ArnT) [UZB35605.1]
GT107+GT107
  MTP51_04570 [UZB37427.1]
GT111+GT8
  MTP51_06520 [UZB37782.1]
GT119
  MTP51_03420 (FtsW) [UZB37221.1]
  MTP51_11620 (MrdB) [UZB35583.1]
GT120
  MTP51_00910 (WzyE) [UZB36782.1]
GT121
  MTP51_00450 [UZB36697.1]
GT122
  MTP51_06450 [UZB37768.1]
GTnc
  MTP51_10990 [UZB35476.1]
PL1
  MTP51_13795 [UZB35974.1]
PL3
  MTP51_14255 [UZB36060.1]
CE4
  MTP51_12855 (PuuE) [UZB35816.1]
CE9
  MTP51_11480 (NagA) [UZB35561.1]
CE11
  MTP51_03455 (LpxC) [UZB37228.1]
AA10+CBM73
  MTP51_03480 (GbpA) [UZB37233.1]
CBM5
  MTP51_06225 [UZB37728.1]
CBM48+GH13
  MTP51_16240 (GlgX) [UZB36426.1]
  MTP51_16245 (GlgB) [UZB36427.1]
CBM50
  MTP51_13285 (NlpD) [UZB38224.1]
  MTP51_12350 (LysM) [UZB35720.1]
  MTP51_07285 (MepM) [UZB37916.1]
CBM50+CBM50
  MTP51_02195 (AmiB) [UZB38139.1]

This is Erwinia amylovora Ea915.